Tp53 (part 2 of 3)
Organism: Rattus norvegicus (translated from human by orthology)
Identifier: P10361
Protein name: Cellular tumor antigen p53

Regulation collected from pathway and interaction resources:
Ube2a acts on Tp53 [ACSN, DIP, HPRD, Lit-BM-17, SPIKE, Wang; PMID 10721693, 10722742, 12820959, 15147722, 15169778, 15340381, 18006823, 19440234, 19459846, 12640129, 22083959, 24506068, 16713569]
Csnk2a2 activates Tp53 [HINT, PhosphoPoint, PhosphoSite, Wang; PMID 12393879, 22653443, 34591612, 34591642, 35271311, 10348343, 10747897, 1088347, 10884347, 16083285, 16552184, 9315650]
Tp53bp2 activates Tp53 [DIP, HINT, HPRD, IntAct, Lit-BM-17, SIGNOR, SPIKE, Wang; PMID 18275817, 8016121, 8668206, 8875926, 14985081, 19246451, 21513714, 25502805, 31515488, 11839776, 16139958, 16713569]
F7EW79 activates Tp53 [DOMINO, ELM, HINT, HPRD, IntAct, LMPID, Lit-BM-17, REACH, SPIKE, Sparser, Wang; PMID 12397361, 12388558, 12397362, 17906639, 21741598, 22011578, 21900206, 24982848, 30534074, 32195254, 16713569]
Grk2 activates Tp53 [PhosphoNetworks, PhosphoSite, REACH, Wang; PMID 10933801, 11409876, 14729628, 15053879, 15116093, 18952844, 20124405, 20473327, 23723076, 29988038, 33256128]
Mapk11 activates Tp53 [ACSN, NCI-PID, SIGNOR, SPIKE, Wang; PMID 11274345, 15140942, 15187187, 16393692, 19436832, 20506250, 21614932, 10212189, 10747897, 17254968, 17145710]
Ube2d2 (Ubiquitin-conjugating enzyme E2 D2) acts on Tp53 [ACSN, HINT; PMID 10721693, 10722742, 12820959, 15147722, 15169778, 15340381, 18006823, 19440234, 19459846, 15280377, 35048531]
Ube2n (Ubiquitin-conjugating enzyme E2 N) acts on Tp53 [ACSN, HINT; PMID 10721693, 10722742, 12820959, 15147722, 15169778, 15340381, 18006823, 19440234, 19459846, 17000756, 19651615]
Bcl2l1 inhibits Tp53 [BioGRID, Cui2007, DIP, HINT, HPRD, IntAct, Lit-BM-17, SPIKE, Wang; PMID 24474649, 24814347, 12667443, 14963330, 16151013, 20837658, 30683842, 21900206, 26556313, 16713569]
Bcl2l1 (Bcl-2-like protein 1) inhibits Tp53 [BioGRID, Cui2007, DIP, HINT, HPRD, IntAct, Lit-BM-17, SPIKE, Wang; PMID 24474649, 24814347, 12667443, 14963330, 16151013, 20837658, 30683842, 21900206, 26556313, 16713569]
Cdkn2b (Cyclin-dependent kinase 4 inhibitor B) inhibits (majority of sources) or activates Tp53 [ACSN, DIP, HINT, InnateDB, IntAct, Wang; PMID 15856024, 15989956, 17158541, 19590512, 19960022, 12640129, 9724636, 10706102, 22653443, 12740913]
A6IW61 activates Tp53 [HINT, InnateDB, IntAct, REACH, RLIMS-P, SIGNOR, SPIKE, Sparser, iPTMnet; PMID 19196987, 19883646, 35512704, 22017429, 22435559, 22953243, 26843984, 30478303, 31632280]
A6JJS2 activates Tp53 [ACSN, SIGNOR, Sparser, Wang, iPTMnet; PMID 11274345, 15140942, 15187187, 16393692, 19436832, 20506250, 21614932, 10581258, 24818748]
Abl1 acts on Tp53 [ACSN, BioGRID, HPRD, InnateDB, PhosphoPoint, SPIKE; PMID 15459660, 19788416, 21051857, 21199784, 21435002, 10629029, 10713716, 17992189, 16713569]
Blm activates Tp53 [HINT, HPRD, Lit-BM-17, SPIKE, Sparser; PMID 11399766, 11781842, 12080066, 15806145, 22653443, 15364958, 24239288, 33312337, 16713569]
Csnk1e activates Tp53 [NCI-PID, PhosphoPoint, PhosphoSite, SPIKE, Wang; PMID 10606744, 10673501, 10747897, 10951572, 11551930, 11709713, 11883897, 10734067, 16713569]
Hsp90aa1 (Heat shock protein HSP 90-alpha) inhibits Tp53 [BioGRID, DIP, HINT, HPRD, SPIKE, Wang; PMID 10557093, 11507088, 12427754, 21460846, 11707401, 15001357, 15358769, 30911017, 16713569]
Mapkapk5 activates Tp53 [HPRD, PhosphoSite, REACH, SIGNOR, SPIKE, Sparser, Wang, dbPTM, iPTMnet, phosphoELM; PMID 17254968, 17624785, 19230643, 20849292, 23685072, 24818748, 26295581, 18568040, 17145710]
S100a4 (Protein S100-A4) activates Tp53 [BioGRID, HINT, HPRD, IntAct, Lit-BM-17, SPIKE, Wang; PMID 11527429, 11278647, 19740107, 20591429, 12942774, 15116098, 23752197, 31837246, 20070253]
Stk11 (Serine/threonine-protein kinase STK11) activates Tp53 [BioGRID, HINT, HPRD, IntAct, PhosphoPoint, PhosphoSite, REACH, SIGNOR, SPIKE, Sparser, Wang, iPTMnet, phosphoELM; PMID 11430832, 33961781, 35512704, 17108107, 20100570, 20815019, 26459766, 34869377, 16713569]
Ube2d1 activates Tp53 [ACSN, Wang; PMID 10721693, 10722742, 12820959, 15147722, 15169778, 15340381, 18006823, 19440234, 19459846]
A0A8I6AJT7 activates Tp53 [BioGRID, HINT, HPRD, Lit-BM-17, SPIKE, Wang; PMID 15133049, 10380882, 11583632, 11867732, 20805487, 11788578, 25241761, 16713569]
A0A8I6ANV8 inhibits (majority of sources) or activates Tp53 [BioGRID, HINT, HPRD, Lit-BM-17, SIGNOR, SPIKE, Wang; PMID 11842245, 15247280, 16122737, 17290218, 17803295, 10415337, 19473992, 16713569]
A6JFS6 acts on Tp53 [BioGRID, HINT, HPRD, REACH, RLIMS-P, SPIKE, Sparser; PMID 11511362, 12851404, 23717325, 24952595, 25086243, 28208785, 29329575, 16713569]
Csnk1g1 activates Tp53 [NCI-PID, PhosphoPoint, PhosphoSite, Wang; PMID 10606744, 10673501, 10747897, 10951572, 11551930, 11709713, 11883897, 10734067]
Csnk1g2 activates Tp53 [HPRD, NCI-PID, PhosphoPoint, PhosphoSite, Wang, phosphoELM; PMID 10606744, 10673501, 10747897, 10951572, 11551930, 11709713, 11883897, 10734067]
Csnk1g3 activates Tp53 [NCI-PID, PhosphoPoint, PhosphoSite, Wang; PMID 10606744, 10673501, 10747897, 10951572, 11551930, 11709713, 11883897, 10734067]
Mapk12 (Mitogen-activated protein kinase 12) activates Tp53 [ACSN, PhosphoSite, Sparser, Wang; PMID 11274345, 15140942, 15187187, 16393692, 19436832, 20506250, 21614932, 24818748]
Ppm1d activates (majority of sources) or inhibits Tp53 [DEPOD, HPRD, REACH, SIGNOR, SPIKE, Sparser; PMID 15870257, 17936559, 23386996, 23666059, 27764791, 28903382, 31452770, 18265945]
Prkca activates Tp53 [HPRD, PhosphoPoint, PhosphoSite, SIGNOR, SPIKE, iPTMnet, phosphoELM; PMID 1454855, 9571186, 9935181, 9315650, 15659650, 18812399, 19933256, 16713569]
A6HC66 activates Tp53 [BioGRID, HINT, HPRD, SPIKE, Wang; PMID 12124396, 15629713, 11593383, 31467278, 9537326, 16882692, 16713569]
A6K4I9 acts on Tp53 [BioGRID, HINT, REACH, Sparser; PMID 27236107, 20005840, 31101761, 20622265, 26811119, 26841929, 29081404]
Aurkb (Aurora kinase B) inhibits Tp53 [PhosphoSite, RLIMS-P, SIGNOR, Sparser, dbPTM, iPTMnet, phosphoELM; PMID 15469940, 20847049, 22611192, 27496712, 32873634, 20959462, 27933271]
Cop1 inhibits Tp53 [BioGRID, HINT, HPRD, IntAct, SPIKE; PMID 23736031, 15103385, 21625211, 29379285, 36650277, 15492238, 16713569]
Npm1 (Nucleophosmin) inhibits Tp53 [BioGRID, HINT, HPRD, IntAct, Lit-BM-17, SPIKE, Wang; PMID 15310764, 16376884, 12080348, 15082766, 15144954, 16740634, 23443559]
Parp1 (Poly [ADP-ribose] polymerase 1) activates Tp53 [BioGRID, DIP, HINT, HPRD, IntAct, Lit-BM-17, SIGNOR, SPIKE; PMID 12898523, 9565608, 9312059, 14627987, 15044383, 17891139, 16713569]
Setd7 activates Tp53 [DIP, HINT, HPRD, IntAct, Lit-BM-17, SPIKE, Wang, dbPTM; PMID 16415881, 17108971, 17805299, 21245319, 15525938, 29384474, 21988832]
Taf1 inhibits (majority of sources) or activates Tp53 [HPRD, PhosphoPoint, PhosphoSite, REACH, RLIMS-P, SIGNOR, SPIKE, Sparser, Wang, dbPTM, iPTMnet, phosphoELM; PMID 15053879, 24289924, 28673515, 29556568, 34315458, 16713569, 20124405]
Twist1 activates Tp53 [ACSN, HINT, IntAct, SPIKE; PMID 15140942, 15574337, 15640618, 19336515, 18504427, 22975381, 25402006]
A0A8I6AJ02 inhibits Tp53 [HINT, HPRD, KEGG, SPIKE, Wang; PMID 12667443, 16443602, 19521340, 23316052, 30683842, 37463921]
A6JBJ1 inhibits Tp53 [HINT, HPRD, Lit-BM-17, SPIKE, Wang; PMID 10347180, 26871637, 34591642, 23785149, 24722188, 16713569]
Atf3 (Cyclic AMP-dependent transcription factor ATF-3) inhibits Tp53 [HINT, HPRD, Lit-BM-17, SPIKE; PMID 11792711, 15933712, 24554706, 31796886, 16169070, 16713569]
Cops5 acts on Tp53 [BioGRID, HINT, HPRD, Lit-BM-17, REACH, Sparser; PMID 16936264, 28539160, 11285227, 17879958, 16624822, 34822460]
Huwe1 (E3 ubiquitin-protein ligase HUWE1) inhibits Tp53 [ACSN, HPRD, SIGNOR, SPIKE; PMID 15989956, 19590512, 19960022, 31905981, 19918835, 17145710]
Kat5 activates Tp53 [BioGRID, HINT, HPRD, SPIKE, Wang; PMID 15310756, 18280244, 17189186, 18485870, 16601686, 17188038]
Lrrk2 acts on Tp53 [PhosphoSite, REACH, RLIMS-P, Sparser, iPTMnet; PMID 19819244, 26384650, 27914807, 9315650, 9571186, 30022868]
Smg1 activates Tp53 [HPRD, PhosphoPoint, PhosphoSite, REACH, RLIMS-P, SIGNOR, SPIKE, Sparser, iPTMnet, phosphoELM; PMID 15175154, 15279777, 18332866, 18679436, 21701263, 28749708]
Smyd2 (N-lysine methyltransferase SMYD2) inhibits Tp53 [DIP, HINT, HPRD, IntAct, SPIKE, Wang, dbPTM; PMID 17805299, 21782458, 17108971, 21880715, 25609649, 18065756]
A0A0G2K736 inhibits Tp53 [DIP, HINT, InnateDB, IntAct, SPIKE; PMID 17805299, 18573881, 22653443, 26334721, 19381457]
A6HCS6 activates Tp53 [HPRD, HPRD-phos, Lit-BM-17, SIGNOR, SPIKE, Wang; PMID 17110336, 10644996, 12446718, 16652157, 16713569]
A6KID6 acts on Tp53 [HINT, HPRD, REACH; PMID 17805299, 20190809, 10777477, 24952595, 30868056]
Apex1 (DNA repair nuclease/redox regulator APEX1) activates Tp53 [BioGRID, HPRD, SPIKE; PMID 9119221, 18786561, 19180539, 19737086, 16713569]
ENSRNOG00000069878 activates Tp53 [BioGRID, DIP, HINT, HPRD, InnateDB, IntAct, REACH, SPIKE, Wang; PMID 11146555, 21397192, 21573174, 27063514, 16713569]
Egr1 activates Tp53 [HINT, HPRD, InnateDB, SPIKE; PMID 11251186, 14744935, 15225550, 12384981, 16713569]
Ercc6 inhibits Tp53 [HINT, HPRD, SPIKE; PMID 10882116, 7663514, 18784753, 19221478, 16713569]
Grk5 inhibits Tp53 [HPRD, PhosphoSite, REACH, RLIMS-P, SIGNOR, Sparser, dbPTM, iPTMnet, phosphoELM; PMID 20124405, 26029824, 26226012, 27326393, 15053879]
Gsk3a (Glycogen synthase kinase-3 alpha) acts on Tp53 [PhosphoPoint, PhosphoSite; PMID 11483158, 11709713, 12064478, 16552184, 9372954]
Hmgb1 activates Tp53 [DIP, HINT, HPRD, IntAct, Lit-BM-17, SPIKE, Wang; PMID 23063560, 9472015, 11106654, 11748221, 16713569]
Hmgb1-ps34 activates Tp53 [DIP, HINT, HPRD, IntAct, Lit-BM-17, SPIKE, Wang; PMID 23063560, 9472015, 11106654, 11748221, 16713569]
LOC102556096 activates Tp53 [BioGRID, DIP, HINT, HPRD, InnateDB, IntAct, REACH, SPIKE, Wang; PMID 11146555, 21397192, 21573174, 27063514, 16713569]
LOC108349532 activates Tp53 [DIP, HINT, HPRD, IntAct, Lit-BM-17, SPIKE, Wang; PMID 23063560, 9472015, 11106654, 11748221, 16713569]
LOC134483981 activates Tp53 [DIP, HINT, HPRD, IntAct, Lit-BM-17, SPIKE, Wang; PMID 23063560, 9472015, 11106654, 11748221, 16713569]
Mtor acts on Tp53 [REACH, RLIMS-P, SPIKE, Sparser; PMID 11602639, 14993250, 15214962, 26247731, 19619545]
Phb1 (Prohibitin 1) activates Tp53 [HINT, HPRD, IntAct, SPIKE, Wang; PMID 14500729, 20134482, 16319068, 24380853, 16713569]
Phb1l2 activates Tp53 [HINT, HPRD, IntAct, SPIKE, Wang; PMID 14500729, 20134482, 16319068, 24380853, 16713569]
Plk1 inhibits Tp53 [DOMINO, HINT, HPRD, IntAct, Lit-BM-17, RLIMS-P, SPIKE, Wang; PMID 16753148, 15024021, 19833129, 22653443, 23948487]
Ppp2ca (Serine/threonine-protein phosphatase 2A catalytic subunit alpha isoform) activates (majority of sources) or inhibits Tp53 [DEPOD, HPRD, SIGNOR, SPIKE; PMID 14712210, 17245430, 1848668, 12556559, 16713569]
Ppp2cal1 activates (majority of sources) or inhibits Tp53 [DEPOD, HPRD, SIGNOR, SPIKE; PMID 14712210, 17245430, 1848668, 12556559, 16713569]
Prkcd activates Tp53 [HPRD, IntAct, NCI-PID, PhosphoSite, REACH, RLIMS-P, SIGNOR, Wang, iPTMnet, phosphoELM; PMID 16377624, 16314418, 17906639, 24212628, 27130668]
Ttk activates Tp53 [HPRD, PhosphoSite, REACH, SIGNOR, Sparser, iPTMnet, phosphoELM; PMID 19332559, 22852086, 23700430, 23948487, 27885363]
Wrn activates Tp53 [BioGRID, HINT, HPRD, IntAct, Lit-BM-17, SPIKE, Wang; PMID 11427532, 12080066, 15735006, 11399766, 16713569]
Wt1 inhibits Tp53 [BioGRID, HINT, HPRD, SPIKE, Wang; PMID 8389468, 25601757, 9556563, 10744705, 16713569]
Yy1 activates Tp53 [BioGRID, HINT, Wang; PMID 22440256, 15210108, 15295102, 18026119, 25402006]
A0A8I5XVU7 activates Tp53 [HINT, IntAct, SIGNOR, Sparser; PMID 22124327, 27561390, 31737118, 34785775]
A6IUK8 inhibits Tp53 [BioGRID, HINT, HPRD, KEGG; PMID 21508668, 9891077, 11238924, 9802988]
A6JNT8 inhibits Tp53 [BioGRID, HINT, HPRD, Wang; PMID 33476981, 11950834, 18303029, 19448667]
A6JXF6 activates Tp53 [HPRD, PhosphoPoint, PhosphoSite, REACH, RLIMS-P, Reactome, SIGNOR, iPTMnet, phosphoELM; PMID 11546806, 12914926, 16600182, 17712528]
A6JXH6 activates Tp53 [HPRD, PhosphoPoint, PhosphoSite, REACH, RLIMS-P, Reactome, SIGNOR, iPTMnet, phosphoELM; PMID 11546806, 12914926, 16600182, 17712528]
Ccna2 activates Tp53 [HINT, HPRD, LMPID, RLIMS-P, SPIKE, Wang; PMID 10884347, 12501191, 14640983, 16713569]
Cdc25c acts on Tp53 [HPRD, HPRD-phos, REACH, SPIKE; PMID 16753148, 10853038, 32226725, 16713569]
F8WG62 activates Tp53 [HINT, InnateDB, SPIKE, Wang; PMID 21821029, 23092970, 16360036, 18472002]
Gnl3 (Guanine nucleotide-binding protein-like 3) inhibits (majority of sources) or activates Tp53 [HINT, HPRD, SPIKE, Wang; PMID 12464630, 19033382, 20664182, 16713569]
Jun (Transcription factor Jun) inhibits Tp53 [HINT, REACH, Wang; PMID 25609649, 31182485, 34822460, 8995526]
LOC100359916 activates Tp53 [HINT, InnateDB, SPIKE, Wang; PMID 21821029, 23092970, 16360036, 18472002]
Med1 inhibits Tp53 [BioGRID, DIP, HINT, HPRD, SPIKE, Wang; PMID 11118038, 9444950, 15848166, 16713569]
Nfyb acts on Tp53 [HINT, HPRD, REACH, SPIKE; PMID 16959611, 23734815, 18187512, 17145710]
Ppp1ca (Serine/threonine-protein phosphatase PP1-alpha catalytic subunit) inhibits Tp53 [DEPOD, HPRD, SIGNOR, SPIKE; PMID 15178317, 16501611, 15231748, 16713569]
Ppp1cc (Serine/threonine-protein phosphatase PP1-gamma catalytic subunit) inhibits Tp53 [DEPOD, HPRD, Lit-BM-17, SIGNOR, SPIKE; PMID 15178317, 16501611, 17274640, 17145710]
Pten acts on Tp53 [BioGRID, HPRD, KEGG, REACH, SPIKE; PMID 18339852, 12620407, 29033320, 16713569]
Ptk2 acts on Tp53 [HINT, HPRD, IntAct, Lit-BM-17, PhosphoPoint, RLIMS-P, SPIKE; PMID 15855171, 18206965, 19857493, 25241761]
Rps6ka3 activates Tp53 [REACH, RLIMS-P, SIGNOR, iPTMnet, phosphoELM; PMID 10446957, 11875057, 15867353, 24086335]
Xpo1 inhibits Tp53 [HINT, SIGNOR, SPIKE; PMID 17268548, 18952844, 23825024, 17891139]
A0A8I5ZRC2 activates Tp53 [HINT, IntAct, Lit-BM-17, SIGNOR, SPIKE; PMID 17245430, 21460856, 25241761]
A0A8I6AMA1 activates Tp53 [REACH, SPIKE; PMID 24952595, 26068589, 20145147]
A6HR51 activates Tp53 [DIP, HINT, HPRD, SPIKE, Wang; PMID 12615712, 19015526, 16713569]
A6IWP1 activates Tp53 [BioGRID, HPRD, SPIKE, Wang; PMID 9440695, 12208736, 16713569]
Bcr (Breakpoint cluster region protein) acts on Tp53 [HPRD, Lit-BM-17, PhosphoPoint, SPIKE; PMID 16169070, 25241761, 16713569]
Brd7 acts on Tp53 [HINT, IntAct, Lit-BM-17, REACH; PMID 20228809, 20660729, 32863216]
Ccng1 (Cyclin-G1) activates Tp53 [BioGRID, HPRD, SPIKE, Wang; PMID 12642871, 12556559, 16713569]
Chuk acts on Tp53 [HPRD, PhosphoPoint, REACH, SPIKE; PMID 11805286, 23343355, 16713569]
Creb1 (Cyclic AMP-responsive element-binding protein 1) activates Tp53 [BioGRID, Lit-BM-17, Wang; PMID 21295542, 16611888, 25241761]
Dusp26 (Dual specificity protein phosphatase 26) inhibits Tp53 [DEPOD, IntAct, REACH, SIGNOR, Sparser; PMID 20562916, 23996700, 27764791]
Dyrk1a activates Tp53 [HPRD, PhosphoSite, REACH, RLIMS-P, SIGNOR, Sparser, iPTMnet, phosphoELM; PMID 20696760, 24901999, 28167836]
Elavl1 (ELAV-like protein 1) activates Tp53 [SPIKE, Wang; PMID 12963828, 18519672, 18680106]
Fbxo11 (F-box only protein 11) inhibits Tp53 [HINT, HPRD, HPRD-phos, IntAct, SIGNOR, SPIKE, Wang; PMID 17098746, 35437704, 17145710]
Hspa1a (Heat shock 70 kDa protein 1A) inhibits Tp53 [HPRD, MPPI, SPIKE, Wang; PMID 7811761, 8729618, 16713569]
Mnat1 inhibits Tp53 [HINT, HPRD, SIGNOR, SPIKE; PMID 30477538, 9372954, 16713569]
Msl2 inhibits Tp53 [HINT, SIGNOR, SPIKE; PMID 19033443, 27249653, 19788416]
Numb activates Tp53 [BioGRID, DIP, IntAct, SIGNOR, Wang; PMID 23881403, 18172499, 18492217]
Plk2 activates Tp53 [REACH, SIGNOR, Sparser; PMID 28390900, 30577483, 29448085]
Ppp2cb (Serine/threonine-protein phosphatase 2A catalytic subunit beta isoform) activates Tp53 [DEPOD, SIGNOR; PMID 14712210, 17245430, 1848668]
Pttg1 (Securin) inhibits (majority of sources) or activates Tp53 [HINT, HPRD, KEGG, SPIKE, Wang; PMID 12355087, 19117984, 16713569]
Rb1 (Retinoblastoma-associated protein) activates Tp53 [HINT, Wang; PMID 20871633, 34591642, 8083962]
Smg7 acts on Tp53 [HINT, REACH; PMID 22653443, 27462439, 31511540]
Stk4 acts on Tp53 [HPRD, PhosphoPoint, SPIKE; PMID 12384512, 12942774, 16713569]
Ube4b inhibits Tp53 [HINT, REACH, SIGNOR; PMID 21317885, 36865087, 26673821]
Usp10 activates Tp53 [HINT, SIGNOR; PMID 20096447, 24998844, 21962518]
Wrap53 (Telomerase Cajal body protein 1) activates Tp53 [SPIKE; PMID 19250907, 19571673, 19918835]
A0A0G2JSI8 acts on Tp53 [REACH, SPIKE; PMID 29383186, 19481544]
A0A8I6A7T0 activates Tp53 [HPRD, SPIKE, Wang; PMID 12750254, 16713569]
A6JFI0 activates Tp53 [ARN, HINT, InnateDB; PMID 16061648, 21775823]
A6K2L5 acts on Tp53 [PhosphoPoint, SPIKE; PMID 16186805, 17145710]
Axin1 activates Tp53 [HINT, Wang; PMID 21057547, 23826318]
C1h10orf90 activates Tp53 [BioGRID, HINT, SIGNOR; PMID 26223354, 24240685]
Cdc14a inhibits Tp53 [DEPOD, HPRD, HPRD-phos, Lit-BM-17, SIGNOR, SPIKE; PMID 10644693, 16713569]
Cdc14b inhibits Tp53 [DEPOD, HPRD, HPRD-phos, SIGNOR, SPIKE; PMID 10644693, 16713569]
Ehmt1 acts on Tp53 [HINT, dbPTM; PMID 20118233, 20588255]
Fbxo42 inhibits Tp53 [HINT, Wang; PMID 19509332, 21127074]
Hdac8 inhibits Tp53 [SIGNOR, SPIKE; PMID 26387755, 17721440]
Hipk1 acts on Tp53 [HPRD, Lit-BM-17, PhosphoPoint, SPIKE; PMID 12702766, 16713569]
Hipk3 activates Tp53 [KEGG, Lit-BM-17; PMID 10961991, 23602568]
Hipk4 (Homeodomain-interacting protein kinase 4) activates Tp53 [Sparser, Wang, dbPTM; PMID 18022393, 20508833]
Hnrnpul1 inhibits Tp53 [HINT, HPRD, IntAct, SPIKE, Wang; PMID 15907477, 22653443]
Kmt5a activates Tp53 [Wang, dbPTM; PMID 17707234, 20870725]
Kmt5al1 activates Tp53 [Wang, dbPTM; PMID 17707234, 20870725]
LOC134478826 inhibits Tp53 [HINT, SPIKE, Wang; PMID 19377469, 20713054]
Ltc4s (Leukotriene C4 synthase) activates Tp53 [SignaLink3; PMID 18758483, 23331499]
Mapkapk2 acts on Tp53 [HPRD, PhosphoSite, REACH, Sparser, iPTMnet, phosphoELM; PMID 15629715, 22828869]
Melk acts on Tp53 [REACH, Sparser, iPTMnet; PMID 25852826, 30031762]
Mta2 inhibits Tp53 [HINT, HPRD, SPIKE, Wang; PMID 11099047, 12920132]
Nek10 activates Tp53 [REACH, SIGNOR, Sparser; PMID 32561851, 33673578]
Nfia acts on Tp53 [SPIKE; PMID 12145335, 8816507]
Noc2l acts on Tp53 [IntAct, REACH; PMID 16322561, 28147341]
Nr3c1 inhibits Tp53 [BioGRID, HPRD, SPIKE, Wang; PMID 11080152, 16713569]
Nr4a1 (Nuclear receptor subfamily 4 group A member 1) inhibits Tp53 [BioGRID, HPRD, Lit-BM-17, SPIKE, Wang; PMID 23071566, 17139261]
Nwd1 inhibits Tp53 [Lit-BM-17, SIGNOR; PMID 22028823, 26181367]
Pink1 (Serine/threonine-protein kinase PINK1, mitochondrial) activates Tp53 [REACH, RLIMS-P, SIGNOR, Sparser; PMID 29033320, 31225443]
Ppp1cb (Serine/threonine-protein phosphatase PP1-beta catalytic subunit) inhibits Tp53 [DEPOD, SIGNOR; PMID 15178317, 16501611]
Prkaa1 (5'-AMP-activated protein kinase catalytic subunit alpha-1) activates Tp53 [HPRD, PhosphoSite, SIGNOR, Sparser, iPTMnet, phosphoELM; PMID 15866171, 28797070]
Rock1 acts on Tp53 [REACH, RLIMS-P, Sparser, iPTMnet; PMID 28131915, 33297931]
Src (Proto-oncogene tyrosine-protein kinase Src) inhibits Tp53 [PhosphoSite, RLIMS-P, SIGNOR; PMID 24196445, 25071020]
Vhl (von Hippel-Lindau disease tumor suppressor) activates Tp53 [REACH, SIGNOR; PMID 23843721, 16678111]
Vrk2 acts on Tp53 [HPRD, PhosphoSite, REACH, iPTMnet, phosphoELM; PMID 16704422, 22876139]
A0A0G2K8F1 inhibits Tp53 [SIGNOR; PMID 23213260]
A0A8I6AVK6 activates Tp53 [NCI-PID, Wang, iPTMnet; PMID 19622832]
A6HNS0 activates Tp53 [SIGNOR; PMID 26882543]
A6HQ28 activates Tp53 [Sparser, Wang; PMID 22852086]
A6HTF6 inhibits Tp53 [SPIKE; PMID 12750368]
A6IFF8 activates Tp53 [HPRD, PhosphoSite, SIGNOR, iPTMnet, phosphoELM; PMID 21317932]
A6J4P3 inhibits Tp53 [SIGNOR; PMID 26868148]
A6JZ71 activates Tp53 [IntAct, SIGNOR; PMID 32606738]
Alk inhibits Tp53 [PhosphoPoint, SPIKE, Wang; PMID 17145710]
Ankrd11 activates Tp53 [SIGNOR, Wang; PMID 18840648]
Armc10 (Armadillo repeat-containing protein 10) inhibits Tp53 [SIGNOR; PMID 17904127]
Bad (Bcl2-associated agonist of cell death) activates Tp53 [SIGNOR; PMID 17000778]
Bckdhb (2-oxoisovalerate dehydrogenase subunit beta, mitochondrial) inhibits Tp53 [SPIKE, Wang; PMID 14527689]
Bcl6 inhibits Tp53 [SPIKE, Wang; PMID 15577913]
Btk acts on Tp53 [HPRD, PhosphoSite; PMID 15355990]
Cables2 activates Tp53 [HPRD, Wang; PMID 14637168]
Capn1 acts on Tp53 [HPRD, HPRD-phos; PMID 12432277]
Cd40lg activates Tp53 [HPRD, Wang; PMID 12011072]
Cdk16 inhibits Tp53 [HPRD, PhosphoSite, REACH, RLIMS-P, SIGNOR, Sparser, phosphoELM; PMID 29344296]
Cdkn2aip (CDKN2A-interacting protein) activates Tp53 [SIGNOR; PMID 16803988]
Cds1 (Phosphatidate cytidylyltransferase 1) activates Tp53 [KEGG, RLIMS-P; PMID 10673500]
Dapk3 (Death-associated protein kinase 3) activates Tp53 [HPRD, PhosphoSite, SIGNOR, iPTMnet, phosphoELM; PMID 17339337]
Gmps activates Tp53 [SIGNOR; PMID 24462112]
Hoxa5 activates Tp53 [SPIKE; PMID 19918835]
Htatip2 activates Tp53 [SPIKE; PMID 18519672]
Ing2 activates Tp53 [SPIKE, Wang; PMID 16782091]
Maml1 activates Tp53 [SIGNOR; PMID 18758483]
Map2k4 acts on Tp53 [RLIMS-P, iPTMnet; PMID 22730327]
Mkrn1 inhibits Tp53 [IntAct, SIGNOR, iPTMnet; PMID 19536131]
Myc (Myc proto-oncogene protein) activates Tp53 [REACH, Wang; PMID 12902982]
Nfkb1 activates Tp53 [ACSN, Wang; PMID 8051093]
Nolc1 (Nucleolar and coiled-body phosphoprotein 1) activates Tp53 [SPIKE; PMID 19541936]
Pak4 activates Tp53 [PhosphoSite, REACH, RLIMS-P, Sparser, Wang, iPTMnet; PMID 27496712]
Plagl1 activates Tp53 [HPRD, Wang; PMID 11360197]
Ppp1r13b activates Tp53 [SPIKE; PMID 16139958]
Prkag2 acts on Tp53 [SIGNOR; PMID 15866171]
Rfwd3 activates Tp53 [DIP, IntAct, SIGNOR; PMID 20173098]
Rnf38 inhibits Tp53 [SIGNOR; PMID 23973461]
Rps6kb1 (Ribosomal protein S6 kinase beta-1) acts on Tp53 [REACH, RLIMS-P, Sparser, iPTMnet; PMID 25429619]
Sirt7 (NAD-dependent protein deacetylase sirtuin-7) inhibits Tp53 [SIGNOR; PMID 18239138]
Slk activates Tp53 [SIGNOR, Sparser; PMID 19640899]
Sncb inhibits Tp53 [SPIKE; PMID 12867415]
Ssbp1 activates Tp53 [SPIKE; PMID 19066201]
Tfap2b activates Tp53 [SIGNOR; PMID 21556774]
Tgfb1 (Transforming growth factor beta-1 proprotein) activates Tp53 [REACH, Sparser, Wang; PMID 24613410]
Traf6 activates Tp53 [SIGNOR, Wang; PMID 27818144]
Trim24 inhibits Tp53 [SIGNOR; PMID 19844164]
Trim71 (E3 ubiquitin-protein ligase TRIM71) inhibits Tp53 [SIGNOR; PMID 28430184]
Wwp1 activates Tp53 [SIGNOR; PMID 16924229]
Signalling regulators without a cited paper, each activates Tp53: A0A8I5Y5L2, A0A8I5ZXS9, A0A8I5ZYN1, A0A8I6A918, A0A8I6B5J2, A6HIA5, A6HMS5, A6I047, A6I127, A6KGU5, Bace2, Bdnf, Bmp4, Ccne1, Cd40, Cd44, Cdkn3, Cep43, Dek, Dlat, Dnaja3, Eif5a, F7EMS9, Fli1, Flii, Gh1, Hecw1, Irf1, Irf3, Lats2, Max, Morc3, Nf1, Nrif1, Pla2g6, Prkn, Psen1, Ptk2b, Rpl23, Sort1, Sox4, Tgm1, Topbp1, Trim28, Ttc5, Uimc1, Xiap, Yeats4 [Wang]; A6IW39, Casp8, Ephb2, Etv6, Pag1, Slc33a1, Trim29 [KEGG]; Sod1 [SPIKE]; Traf2 [Cui2007, Wang]
Signalling regulators without a cited paper, each acts on Tp53: A0A8I5ZYM4, A0A8I6A6S0, A6IFX6, A6K295, A6KIJ0, A6KRD4, Cdk10, Cdk11b, Cdk12, Cdk18, Cdk20, Mapk15, Mapk6, Mapk7, Nlk, Nlkl1, Ttbk1, Ttbk2, Vrk3 [HPRD, PhosphoSite, phosphoELM]; Prkaca [HPRD, PhosphoSite, iPTMnet, phosphoELM]
Signalling regulators without a cited paper, each inhibits Tp53: A0A8I6AMP0, A6HQV2, A6KCI3, Bag1, Cdca8, Eaf2, Ect2, Fgf2, Fos, Igfbp2, Mxd1, Nlrc4, Notch1, Psmd10, Ptp4a1, Ptp4a3, Rad23a, Reep5, S100a9, Stk40, Trex1, Ube4a [Wang]; Abcc1, Akt3 [KEGG]
Tp53 (Cellular tumor antigen p53) induces transcription of Tp53 [DoRothEA-reviews, ExTRI, FANTOM4, HTRI, HTRIdb, JASPAR, NTNU.Curated, ReMap, RegNetwork, TFactS, TRED, TRRUST, DoRothEA confidence A; PMID 10072388, 10082513, 10082525, 10097112, 10101797, 10206959, 10207030, 10207051, 10208414, 10213232, 10233872, 10340750, 10400708, 10505791, 10516715, 10557083, 10559267, 10602486, 10602522, 10606233, 10606650, 10698502, 10747965, 10753945, 10890910, 10969820, 10980602, 10990460, 11007955, 11032029, 11072234, 11127813, 11158615, 11169742, 11175333, 11259619, 11313982, 11375890, 11375983, 11382762, 11382926, 11423978, 11429705, 11481488, 11557753, 11591730, 11675005, 11714700, 11781835, 11791186, 11798189, 11807984, 11852084, 11871818, 12024039, 12080472, 12164786, 12170778, 12217864, 12372430, 12374798, 12402042, 12431761, 12433990, 12444079, 12692266, 12748190, 12750563, 12824528, 12918060, 12925527, 12942774, 12944915, 14520699, 14610316, 1465435, 14710355, 14712090, 14722112, 14743206, 14985507, 14990988, 15019163, 15024021, 15044452, 15077179, 15153330, 15242522, 15289308, 15489892, 15496412, 15509808, 15540784, 15548589, 15574328, 15734740, 15798209, 15860260, 15908423, 16107692, 16158047, 16230375, 16244670, 16301995, 16343438, 16462765, 16479015, 16492744, 16557594, 16636674, 16642213, 16738310, 16828711, 16849542, 16855375, 16929179, 16990849, 17072342, 17186020, 17245118, 17264218, 17317671, 17344317, 17377493, 17442733, 17513613, 17533371, 17555406, 17569660, 17634135, 17685229, 17762884, 17805299, 17845721, 17878219, 17909016, 17942917, 17942928, 17993233, 18022393, 18053811, 18303029, 18336191, 18374905, 18377871, 18419600, 18505928, 18555750, 18556654, 18632613, 18698017, 18922183, 19015127, 19037090, 19075931, 19086036, 19107228, 19124064, 19135161, 19147532, 19204115, 19229245, 19244234, 19357269, 19465063, 19558368, 19580521, 19602589, 19638633, 19718706, 19776115, 19776742, 19837670, 19882681, 19930465, 20093361, 20124454, 20139776, 20167600, 20185821, 20190809, 20197393, 20198350, 20225156, 20331637, 20428765, 20505327, 20569441, 20576604, 20588255, 20607720, 20647772, 20659896, 20689555, 20797428, 20805247, 20886113, 21042410, 21042757, 21071137, 21285512, 21348943, 21552926, 21556530, 21617703, 21655924, 21862876, 21887328, 21914463, 21924287, 21941086, 22032922, 22074401, 22075982, 22178888, 22203497, 22266186, 22266808, 22266868, 22391568, 22427654, 22445862, 22498492, 22532570, 22576012, 22611192, 22777360, 22787161, 22796152, 22805162, 22862424, 23035104, 23100276, 23148227, 23165212, 23178494, 23291986, 23967302, 23982177, 23995788, 24040083, 24134839, 24183724, 24231352, 24330748, 24333671, 24696455, 24737129, 24788519, 24799195, 24802395, 7478511, 7494329, 7556087, 7623839, 7651818, 7684498, 7700629, 7824283, 7969121, 7995520, 8051093, 8090749, 8117626, 8242752, 8247532, 8247545, 8299938, 8382357, 8388491, 8405994, 8514746, 8521821, 8570655, 8630996, 8645424, 8647846, 8695156, 8756654, 8892752, 8892753, 8932384, 9105415, 9191059, 9242687, 9268733, 9315650, 9343394, 9449526, 9649502, 9677410, 9707425, 9724739, 9774662, 9839551, 9841917, 9844738, 9858609, 9890939, 9926927]
A6IUK8 induces transcription of Tp53 [ExTRI, FANTOM4, GEREDB, JASPAR, KEGG, DoRothEA confidence C; PMID 10207051, 10606650, 10698502, 11313982, 11382762, 12427762, 15734740, 16849542, 17822668, 18555006, 19861536, 20197393, 20516129, 22952705]
Myc (Myc proto-oncogene protein) induces transcription of Tp53 [ExTRI, GOA, Pavlidis2021, RegNetwork, TFactS, TRED, TRRUST, DoRothEA confidence A; PMID 10348347, 10656696, 10962037, 11781835, 11789587, 14519204, 15780936, 16112647, 16557594, 19086036, 19882681, 7969121, 8494784, 9839551]
A6HC66 induces transcription of Tp53 [ExTRI, GEREDB, RegNetwork, TFactS, TRED, DoRothEA confidence A; PMID 10469629, 11007955, 11696352, 12542982, 15629713, 15780936, 17236590, 17390008, 20706634, 9537326]
Sp1 (Transcription factor Sp1) induces transcription of Tp53 [ExTRI, FANTOM4, NFIRegulomeDB, PAZAR, DoRothEA confidence A; PMID 11384995, 14962081, 15489892, 15780936, 18714402, 19244234, 19846904, 22001409, 7478550, 12145335]
Rela induces transcription of Tp53 [ExTRI, FANTOM4, RegNetwork, TFactS, TRED, TRRUST, DoRothEA confidence A; PMID 10348347, 11032029, 15155458, 18269916, 20061391, 21332394, 21887328, 8051093, 9890939]
Jun (Transcription factor Jun) represses transcription of Tp53 [DoRothEA-A, ExTRI, FANTOM4, HTRI, HTRIdb, KEGG, RegNetwork, TRED, TRRUST, DoRothEA confidence A; PMID 10072388, 10348347, 12963547, 17321721, 18604200, 20697347, 22353755, 22859294]
Esr1 represses transcription of Tp53 [ExTRI, FANTOM4, TRRUST, DoRothEA confidence A; PMID 12750288, 16115928, 17681750, 17699779, 20080630, 20696891, 22787161]
A0A8I6AMA1 activates (majority of sources) or inhibits Tp53 [DoRothEA-A, ExTRI, GEREDB, HTRI, HTRIdb, NTNU.Curated, TRRUST, DoRothEA confidence A; PMID 10050884, 11107122, 19885598, 20145147, 20811720, 21862876]
A0A8I5ZW83 activates (majority of sources) or inhibits Tp53 [ExTRI, NTNU.Curated, SIGNOR, TRRUST, DoRothEA confidence D; PMID 16244670, 17308127, 17659301, 18511453, 21132436]
A6JNM5 induces transcription of Tp53 [ARACNe-GTEx, ExTRI, TRRUST, DoRothEA confidence D; PMID 11304577, 11965244, 15657147, 21042757, 24006445]
Atf3 (Cyclic AMP-dependent transcription factor ATF-3) represses transcription of Tp53 [ExTRI, GEREDB, TRRUST, DoRothEA confidence D; PMID 11792711, 12161427, 15102941, 20197462, 22991139]
Egr1 induces transcription of Tp53 [ExTRI, RegNetwork, TRED, TRRUST, DoRothEA confidence A; PMID 12755686, 15958557, 16990849, 17822668, 9242687]
Nfkb1 induces transcription of Tp53 [ARACNe-GTEx, DoRothEA-A, ENCODE-proximal, ExTRI, FANTOM4, NFIRegulomeDB, NTNU.Curated, PAZAR, RegNetwork, TFactS, TRED, TRRUST, DoRothEA confidence A; PMID 10348347, 11032029, 12145335, 20097177, 8051093]
Yy1 activates (majority of sources) or inhibits Tp53 [ENCODE-proximal, ExTRI, FANTOM4, NTNU.Curated, ORegAnno, Pavlidis2021, TRRUST, DoRothEA confidence A; PMID 10505791, 10634504, 10787423, 18391986, 8816507]
Cebpb (CCAAT/enhancer-binding protein beta) represses transcription of Tp53 [ExTRI, NTNU.Curated; PMID 19075931, 19135161, 23564453, 24333671]
Ets1 induces transcription of Tp53 [ExTRI, FANTOM4, NTNU.Curated, RegNetwork, TRED, TRRUST, DoRothEA confidence A; PMID 10510472, 12145208, 19022222, 8649821]
Mdm4 (Protein Mdm4) regulates transcription of Tp53 [TRRUST; PMID 11528400, 17499002, 17875722, 19910468]
Nfia induces transcription of Tp53 [DoRothEA-A, NTNU.Curated, PAZAR, RegNetwork, TFactS, TRED, DoRothEA confidence A; PMID 10505791, 10634504, 12145335, 8816507]
A0A8I6A306 activates or inhibits Tp53 [TRRUST; PMID 15130752, 15632193, 23661372]
Bcl6 represses transcription of Tp53 [ExTRI, FANTOM4, NTNU.Curated, DoRothEA confidence D; PMID 18451163, 23852341, 15577913]
Ezh2 represses transcription of Tp53 [ExTRI, TRRUST; PMID 20132185, 21546904, 24006445]
Pax5 activates (majority of sources) or inhibits Tp53 [ExTRI, FANTOM4, TRRUST, DoRothEA confidence A; PMID 21319196, 22105368, 8521821]
A0A0G2K2R3 induces transcription of Tp53 [ExTRI, GEREDB, TRRUST, DoRothEA confidence D; PMID 15044858, 21993662]
A0A0G2K8H8 induces transcription of Tp53 [ExTRI, GEREDB, NTNU.Curated; PMID 12431761, 17145718]
A6IWP1 induces transcription of Tp53 [TRRUST; PMID 15662138, 16325212]
A6JHG7 represses transcription of Tp53 [GEREDB, JASPAR, RegNetwork, TRED, TRRUST, DoRothEA confidence A; PMID 16320598, 8521821]
Abl1 induces transcription of Tp53 [GOA, TRRUST; PMID 11753601, 15865930]
Ets2 induces transcription of Tp53 [ExTRI, FANTOM4, NTNU.Curated, RegNetwork, TRED, TRRUST, DoRothEA confidence A; PMID 10510472, 8649821]
Irf1 induces transcription of Tp53 [ExTRI, TFe, TRRUST, DoRothEA confidence A; PMID 15509808, 19003964]
Maf induces transcription of Tp53 [ExTRI, FANTOM4, Pavlidis2021, DoRothEA confidence D; PMID 10747965, 12149651]
Max (Protein max) induces transcription of Tp53 [ExTRI, KEGG-MEDICUS; PMID 10348347, 7969121]
Nf1 induces transcription of Tp53 [TRRUST; PMID 10634504, 8816507]
Ybx1 represses transcription of Tp53 [ExTRI, NTNU.Curated; PMID 12835324, 16963428]
Ybx1l1 represses transcription of Tp53 [ExTRI, NTNU.Curated; PMID 12835324, 16963428]
A6IW61 regulates transcription of Tp53 [TRRUST; PMID 24006445]
Aatf (Protein AATF) regulates transcription of Tp53 [TRRUST; PMID 17157788]
Bach2 induces transcription of Tp53 [ExTRI, NTNU.Curated; PMID 23852341]
Bclaf1 induces transcription of Tp53 [ExTRI, GOA, SIGNOR; PMID 17938203]
Bdp1 regulates transcription of Tp53 [TRRUST; PMID 12734418]